Ubiquinone biosynthesis in Bdellovibrio bacteriovorus

Class: Cofactor biosynthesis. Proteins placed by automatic annotation (unreviewed entries).

Member: demethylmenaquinone methyltransferase (EC 2.1.1.163). Genes: menG (AZI86_04310, A0A150WPJ8)
  a 2-demethylmenaquinol + S-adenosyl-L-methionine = a menaquinol + S-adenosyl-L-homocysteine + H(+) [RHEA:42640]
